Xylene degradation - Rhodanobacter thiooxydans
KEGG pathway rth00622
Organism: Rhodanobacter thiooxydans (Prokaryotes > Bacteria > other Gammaproteobacteria > Rhodanobacter)
Projected from a reference pathway through KEGG orthologs, so not all of it need apply to this organism.
Class: Metabolism > Xenobiotics biodegradation and metabolism

Catechol meta-cleavage, catechol => acetyl-CoA / 4-methylcatechol => propanoyl-CoA (module M00569, complete in this genome)
1) Catechol => 2-Hydroxymuconate semialdehyde. Catechol + Oxygen <=> 2-Hydroxymuconate semialdehyde (R00816, EC 1.13.11.2). Catalysed by catechol 2,3-dioxygenase: LRK53_10255.
2) 2-Hydroxymuconate semialdehyde => 2-Hydroxymuconate. 2-Hydroxymuconate semialdehyde + NAD+ + H2O <=> 2-Hydroxymuconate + NADH + H+ (R02762, EC 1.2.1.85). Catalysed by aminomuconate-semialdehyde/2-hydroxymuconate-6-semialdehyde dehydrogenase: LRK53_07370, LRK53_10265.
3) 2-Hydroxymuconate => gamma-Oxalocrotonate. Reaction R03966. No gene is listed for this step.
4) gamma-Oxalocrotonate => 2-Hydroxy-2,4-pentadienoate. gamma-Oxalocrotonate <=> 2-Hydroxy-2,4-pentadienoate + CO2 (R02602, EC 4.1.1.77). Catalysed by 2-oxo-3-hexenedioate decarboxylase: dmpH (LRK53_10280).
* Alternative to steps 2-4: 2-Hydroxymuconate semialdehyde => 2-Hydroxy-2,4-pentadienoate. 2-Hydroxy-2,4-pentadienoate + Formate <=> 2-Hydroxymuconate semialdehyde + H2O (R02604, EC 3.7.1.9). Catalysed by 2-hydroxymuconate-semialdehyde hydrolase: LRK53_10270.
5) 2-Hydroxy-2,4-pentadienoate => 4-Hydroxy-2-oxopentanoate. 2-Hydroxy-2,4-pentadienoate + H2O <=> 4-Hydroxy-2-oxopentanoate (R02601, EC 4.2.1.80). Catalysed by 2-oxopent-4-enoate/cis-2-oxohex-4-enoate hydratase: dmpE (LRK53_10275).
6) 4-Hydroxy-2-oxopentanoate => Pyruvate + Acetaldehyde. Acetaldehyde + Pyruvate <=> 4-Hydroxy-2-oxopentanoate (R00750, EC 4.1.3.39). Catalysed by 4-hydroxy-2-oxovalerate/4-hydroxy-2-oxohexanoate aldolase: dmpG (LRK53_10290).
7) Acetaldehyde <=> Acetyl-CoA. Acetaldehyde + CoA + NAD+ <=> Acetyl-CoA + NADH + H+ (R00228, EC 1.2.1.10). Catalysed by acetaldehyde/propanal dehydrogenase: LRK53_10285.
8) New starting compound: 4-Methylcatechol => 2-Hydroxy-5-methyl-cis,cis-muconic semialdehyde. 4-Methylcatechol + Oxygen <=> 2-Hydroxy-5-methyl-cis,cis-muconic semialdehyde (R05295, EC 1.13.11.2). Catalysed by catechol 2,3-dioxygenase: LRK53_10255.
9) 2-Hydroxy-5-methyl-cis,cis-muconic semialdehyde => 2-Hydroxy-5-methyl-cis,cis-muconate. 2-Hydroxy-5-methyl-cis,cis-muconic semialdehyde + NAD+ + H2O <=> 2-Hydroxy-5-methyl-cis,cis-muconate + NADH + H+ (R05353, EC 1.2.1.85). Catalysed by aminomuconate-semialdehyde/2-hydroxymuconate-6-semialdehyde dehydrogenase: LRK53_07370, LRK53_10265.
10) 2-Hydroxy-5-methyl-cis,cis-muconate => 2-Oxo-5-methyl-cis-muconate. Reaction R05389. No gene is listed for this step.
11) 2-Oxo-5-methyl-cis-muconate => 2-Hydroxy-cis-hex-2,4-dienoate. 2-Oxo-5-methyl-cis-muconate <=> 2-Hydroxy-cis-hex-2,4-dienoate + CO2 (R05374, EC 4.1.1.77). Catalysed by 2-oxo-3-hexenedioate decarboxylase: dmpH.
* Alternative to steps 9-11: 2-Hydroxy-5-methyl-cis,cis-muconic semialdehyde => 2-Hydroxy-cis-hex-2,4-dienoate. 2-Hydroxy-5-methyl-cis,cis-muconic semialdehyde + H2O <=> Formate + 2-Hydroxy-cis-hex-2,4-dienoate (R05865, EC 3.7.1.9). Catalysed by 2-hydroxymuconate-semialdehyde hydrolase: LRK53_10270.
12) 2-Hydroxy-cis-hex-2,4-dienoate => 4-Hydroxy-2-oxohexanoic acid. 2-Hydroxy-cis-hex-2,4-dienoate + H2O <=> 4-Hydroxy-2-oxohexanoic acid (R05864, EC 4.2.1.132). Catalysed by 2-oxopent-4-enoate/cis-2-oxohex-4-enoate hydratase: dmpE.
13) 4-Hydroxy-2-oxohexanoic acid => Pyruvate + Propanal. Propanal + Pyruvate <=> 4-Hydroxy-2-oxohexanoic acid (R05298, EC 4.1.3.43). Catalysed by 4-hydroxy-2-oxovalerate/4-hydroxy-2-oxohexanoate aldolase: dmpG.
14) Propanal <=> Propanoyl-CoA. Propanal + NAD+ + CoA <=> Propanoyl-CoA + NADH + H+ (R09097, EC 1.2.1.87). Catalysed by acetaldehyde/propanal dehydrogenase: LRK53_10285.

Further reactions
* 2,3-Dihydroxytoluene => 2-Hydroxy-6-keto-2,4-heptadienoate. 2,3-Dihydroxytoluene + Oxygen <=> 2-Hydroxy-6-keto-2,4-heptadienoate (R04089, EC 1.13.11.2). Catalysed by catechol 2,3-dioxygenase: LRK53_10255.

Modules complete in this genome
* Catechol meta-cleavage, catechol => acetyl-CoA / 4-methylcatechol => propanoyl-CoA (M00569)
